One subsystem of EMBL GEMs Chloroflexus aurantiacus J 10 fl, a genome-scale metabolic model of Chloroflexus aurantiacus J 10 fl: 3 reactions and 4 genes.
The model file names no subsystems; reactions are grouped by the subsystem or pathway that their identifiers have in BiGG, VMH, KEGG or MetaCyc, so a group may be only a fragment of its pathway.

1. Alcohol dehydrogenase  glycerol  NADP, EC 1.1.1.72
   D-Glyceraldehyde + H+ + Nicotinamide adenine dinucleotide phosphate - reduced → Glycerol + Nicotinamide adenine dinucleotide phosphate  (cytosol)
   Genes: YP_001634867.1 or YP_001637404.1

2. Dihydroxyacetone kinase, EC 2.7.1.29
   ATP + Dihydroxyacetone → ADP + Dihydroxyacetone phosphate + H+  (cytosol)
   Genes: YP_001634953.1

3. D-Glyceraldehyde dehydrogenase, EC 1.2.1.3
   D-Glyceraldehyde + H2O + Nicotinamide adenine dinucleotide → (R)-Glycerate + 2 H+ + Nicotinamide adenine dinucleotide - reduced  (cytosol)
   Genes: YP_001636911.1

Subsystem: Glycerolipid metabolism